Organism: Gallus gallus

Receptors in cell-cell communication lists:
- PLXNA1: listed by ConnectomeDB2025; inferred from the human pair; PMID 25485759, 39386533
- ROBO1: listed by ConnectomeDB2025; inferred from the human pair; PMID 19741192, 29504949
- ROBO2: listed by ConnectomeDB2025; inferred from the human pair; PMID 29504949
- ROBO3: listed by ConnectomeDB2025; inferred from the human pair; PMID 29504949
- ROBO4: listed by ConnectomeDB2025; inferred from the human pair; PMID 19741192

Ligand: SLIT3